One carbon pool by folate - Georhizobium profundi
KEGG pathway abaw00670
Organism: Georhizobium profundi (Prokaryotes > Bacteria > Alphaproteobacteria > Georhizobium)
Derived from the reference map by orthology, which does not show that the pathway is active here.
Class: Metabolism > Metabolism of cofactors and vitamins

[C1-unit interconversion, prokaryotes (module M00140, complete in this genome)]
(1) Tetrahydrofolate <=> 5,10-Methylenetetrahydrofolate. 5,10-Methylenetetrahydrofolate + Glycine + H2O <=> Tetrahydrofolate + L-Serine (R00945, EC 2.1.2.1). Catalysed by glycine hydroxymethyltransferase: D5400_15010.
(2) 5,10-Methylenetetrahydrofolate <=> 5,10-Methenyltetrahydrofolate. 5,10-Methylenetetrahydrofolate + NADP+ <=> 5,10-Methenyltetrahydrofolate + NADPH (R01220, EC 1.5.1.5). Catalysed by methylenetetrahydrofolate dehydrogenase (NADP+) / methenyltetrahydrofolate cyclohydrolase: folD (D5400_05995).
(3) 5,10-Methenyltetrahydrofolate <=> 10-Formyltetrahydrofolate. 5,10-Methenyltetrahydrofolate + H2O <=> 10-Formyltetrahydrofolate + H+ (R01655, EC 3.5.4.9). Catalysed by methylenetetrahydrofolate dehydrogenase (NADP+) / methenyltetrahydrofolate cyclohydrolase: folD.
(4) 10-Formyltetrahydrofolate <=> Tetrahydrofolate. Tetrahydrofolate + Formate + ATP <=> ADP + Orthophosphate + 10-Formyltetrahydrofolate (R00943, EC 6.3.4.3). Catalysed by formate--tetrahydrofolate ligase: D5400_07450.

[Betaine biosynthesis, choline => betaine (module M00555, complete in this genome)]
(1) Choline => Betaine aldehyde. Choline + Acceptor <=> Betaine aldehyde + Reduced acceptor (R01025, EC 1.1.99.1). Catalysed by choline dehydrogenase: betA (D5400_08180).
(2) Betaine aldehyde => Betaine. Betaine aldehyde + NAD+ + H2O <=> Betaine + NADH + 2 H+ (R02565, EC 1.2.1.8). Catalysed by betaine-aldehyde dehydrogenase: D5400_08175. Alternatively: Betaine aldehyde + NADP+ + H2O <=> Betaine + NADPH + 2 H+ (R02566, EC 1.2.1.8). Catalysed by betaine-aldehyde dehydrogenase: D5400_08175.

[Methionine degradation (module M00035, partly present)]
(1) L-Methionine => S-Adenosyl-L-methionine. Orthophosphate + Diphosphate + S-Adenosyl-L-methionine <=> ATP + L-Methionine + H2O (R00177, EC 2.5.1.6). Catalysed by S-adenosylmethionine synthetase: D5400_00280.
(2) S-Adenosyl-L-methionine => S-Adenosyl-L-homocysteine. S-Adenosyl-L-methionine + DNA cytosine <=> S-Adenosyl-L-homocysteine + 5-Methylcytosine in DNA (R04858, EC 2.1.1.37). Catalysed by DNA (cytosine-5)-methyltransferase 1: D5400_12550, D5400_17055.
(3) S-Adenosyl-L-homocysteine => L-Homocysteine. S-Adenosyl-L-homocysteine + H2O <=> Adenosine + L-Homocysteine (R00192, EC 3.13.2.1). Catalysed by adenosylhomocysteinase: D5400_02460.
(4) L-Serine + L-Homocysteine => L-Cystathionine. Reaction R01290. No gene is listed for this step.

[Further reactions]
N,N-Dimethylglycine => Sarcosine. N,N-Dimethylglycine + Tetrahydrofolate + Electron-transferring flavoprotein <=> Sarcosine + 5,10-Methylenetetrahydrofolate + Reduced electron-transferring flavoprotein (R01565, EC 1.5.8.4). Catalysed by dimethylglycine dehydrogenase: D5400_09000.
5-Methyltetrahydrofolate <=> Tetrahydrofolate. 5-Methyltetrahydrofolate + L-Homocysteine <=> Tetrahydrofolate + L-Methionine (R00946, EC 2.1.1.13). Catalysed by 5-methyltetrahydrofolate--homocysteine methyltransferase: D5400_09045, bmt (D5400_09080).
Tetrahydrofolate <=> 5,10-Methylenetetrahydrofolate. [Protein]-S8-aminomethyldihydrolipoyllysine + Tetrahydrofolate <=> Dihydrolipoylprotein + 5,10-Methylenetetrahydrofolate + Ammonia (R04125, EC 2.1.2.10). Catalysed by glycine cleavage system T protein (aminomethyltransferase): gcvT (D5400_02835).
5,10-Methylenetetrahydrofolate <=> Dihydrofolate. dUMP + 5,10-Methylenetetrahydrofolate <=> Dihydrofolate + dTMP (R02101, EC 2.1.1.45). Catalysed by thymidylate synthase: D5400_08570.
Dihydrofolate <=> Tetrahydrofolate. Tetrahydrofolate + NAD+ <=> Dihydrofolate + NADH + H+ (R00936, EC 1.5.1.3). Catalysed by dihydrofolate reductase: D5400_08575.
Dihydrofolate <=> Tetrahydrofolate. Tetrahydrofolate + NADP+ <=> Dihydrofolate + NADPH + H+ (R00939, EC 1.5.1.3). Catalysed by dihydrofolate reductase: D5400_08575.
5,10-Methylenetetrahydrofolate => 5-Methyltetrahydrofolate. 5-Methyltetrahydrofolate + NAD+ <=> 5,10-Methylenetetrahydrofolate + NADH + H+ (R07168, EC 1.5.1.54). Catalysed by methylenetetrahydrofolate reductase (NADH): metF (D5400_08225), D5400_09050.
5,10-Methenyltetrahydrofolate => Folinic acid. Folinic acid <=> 5,10-Methenyltetrahydrofolate + H2O (R02300, EC 2.1.2.10). Catalysed by glycine cleavage system T protein (aminomethyltransferase): gcvT.
Folinic acid => 5,10-Methenyltetrahydrofolate. ATP + Folinic acid + H+ <=> ADP + Orthophosphate + 5,10-Methenyltetrahydrofolate (R02301, EC 6.3.3.2). Catalysed by 5-formyltetrahydrofolate cyclo-ligase: D5400_19350.
5,10-Methenyltetrahydrofolate => Tetrahydrofolate. 5'-Phosphoribosylglycinamide + 5,10-Methenyltetrahydrofolate + H2O <=> 5'-Phosphoribosyl-N-formylglycinamide + Tetrahydrofolate (R04326, EC 2.1.2.2). Catalysed by phosphoribosylglycinamide formyltransferase 1: D5400_15125.
10-Formyltetrahydrofolate => Tetrahydrofolate. 10-Formyltetrahydrofolate + H2O <=> Formate + Tetrahydrofolate (R00944, EC 3.5.1.10). Catalysed by formyltetrahydrofolate deformylase: purU (D5400_13060).
10-Formyltetrahydrofolate <=> Tetrahydrofolate. 10-Formyltetrahydrofolate + 5'-Phosphoribosylglycinamide <=> Tetrahydrofolate + 5'-Phosphoribosyl-N-formylglycinamide (R04325, EC 2.1.2.2). Catalysed by phosphoribosylglycinamide formyltransferase 1: D5400_15125.
10-Formyltetrahydrofolate <=> Tetrahydrofolate. 10-Formyltetrahydrofolate + 1-(5'-Phosphoribosyl)-5-amino-4-imidazolecarboxamide <=> Tetrahydrofolate + 1-(5'-Phosphoribosyl)-5-formamido-4-imidazolecarboxamide (R04560, EC 2.1.2.3). Catalysed by phosphoribosylaminoimidazolecarboxamide formyltransferase / IMP cyclohydrolase: purH (D5400_02680).
Folate => Tetrahydrofolate. Tetrahydrofolate + 2 NAD+ <=> Folate + 2 NADH + 2 H+ (R00937, EC 1.5.1.3). Catalysed by dihydrofolate reductase: D5400_08575.
Folate => Tetrahydrofolate. Tetrahydrofolate + 2 NADP+ <=> Folate + 2 NADPH + 2 H+ (R00940, EC 1.5.1.3). Catalysed by dihydrofolate reductase: D5400_08575.
Folate <=> Dihydrofolate. Dihydrofolate + NAD+ <=> Folate + NADH + H+ (R02235, EC 1.5.1.3). Catalysed by dihydrofolate reductase: D5400_08575.
Folate <=> Dihydrofolate. Dihydrofolate + NADP+ <=> Folate + NADPH + H+ (R02236, EC 1.5.1.3). Catalysed by dihydrofolate reductase: D5400_08575.

[Other genes on the map]
gcvP (D5400_02825): glycine dehydrogenase (aminomethyl-transferring) [K00281; EC 1.4.4.2]
D5400_03300: dihydrolipoyl dehydrogenase [K00382; EC 1.8.1.4]
lpdA (D5400_03370): dihydrolipoyl dehydrogenase [K00382; EC 1.8.1.4]
lpdA (D5400_13285): dihydrolipoyl dehydrogenase [K00382; EC 1.8.1.4]
gcvH (D5400_02830): glycine cleavage system H protein [K02437]

[Modules complete in this genome]
C1-unit interconversion, prokaryotes (M00140)
Betaine biosynthesis, choline => betaine (M00555)
Glycine cleavage system (M00621)
